Organism: Solanum lycopersicum
Source: MapMan bin assignment (MapMan store resource 539)

Genes assigned to this bin (4):
ABCG13 ABCG23 ABCG8 ABCG9

MapMan bin: Phytohormone action > jasmonic acid > transport > jasmonic acid transporter (JAT)
Identifier: 11.7.4.1
Parent bin: Phytohormone action > jasmonic acid > transport
